A KEGG organism pathway
Organism: Phragmites australis (common reed) (Eukaryotes > Plants > Monocots > Grass family)
The steps and any description are KEGG's general ones. This genome's genes are matched to them by orthology.

## Reaction sequence 1
1) L-Ornithine <=> L-Glutamate 5-semialdehyde. L-Ornithine + 2-Oxoglutarate <=> L-Glutamate 5-semialdehyde + L-Glutamate (R00667, EC 2.6.1.13). Catalysed by ornithine--oxo-acid transaminase: 133912940.
2) L-Glutamate 5-semialdehyde <=> (S)-1-Pyrroline-5-carboxylate. L-Glutamate 5-semialdehyde <=> (S)-1-Pyrroline-5-carboxylate + H2O (R03314). Non-enzymatic.
3) (S)-1-Pyrroline-5-carboxylate <=> L-Proline. L-Proline + NAD+ <=> (S)-1-Pyrroline-5-carboxylate + NADH + H+ (R01248, EC 1.5.1.2). Catalysed by pyrroline-5-carboxylate reductase: 133909589, 133921780, 133928472. Alternatively: L-Proline + NADP+ <=> (S)-1-Pyrroline-5-carboxylate + NADPH + H+ (R01251, EC 1.5.1.2). Catalysed by pyrroline-5-carboxylate reductase: 133909589, 133921780, 133928472.
4) L-Proline => (S)-1-Pyrroline-5-carboxylate. L-Proline + Quinone <=> (S)-1-Pyrroline-5-carboxylate + Hydroquinone (R01253, EC 1.5.5.2). Catalysed by proline dehydrogenase: 133903907, 133907530.

## Reaction sequence 2
1) L-Glutamate => L-Glutamyl 5-phosphate. ATP + L-Glutamate <=> ADP + L-Glutamyl 5-phosphate (R00239, EC 2.7.2.11). Catalysed by delta-1-pyrroline-5-carboxylate synthetase: 133884439, 133909148, 133924495, 133929002.
2) L-Glutamyl 5-phosphate => L-Glutamate 5-semialdehyde. L-Glutamate 5-semialdehyde + Orthophosphate + NADP+ <=> L-Glutamyl 5-phosphate + NADPH + H+ (R03313, EC 1.2.1.41). Catalysed by delta-1-pyrroline-5-carboxylate synthetase: 133884439, 133909148, 133924495, 133929002.
3) L-Glutamate 5-semialdehyde <=> (S)-1-Pyrroline-5-carboxylate. L-Glutamate 5-semialdehyde <=> (S)-1-Pyrroline-5-carboxylate + H2O (R03314). Non-enzymatic.
4) (S)-1-Pyrroline-5-carboxylate <=> L-Proline. Reaction R01251 (133909589, 133921780, 133928472), as in step 3 of reaction sequence 1.

## Reaction sequence 3
1) L-Arginine => L-Ornithine. L-Arginine + H2O <=> L-Ornithine + Urea (R00551, EC 3.5.3.1). Catalysed by arginase: 133888823.
2) L-Ornithine => Putrescine. L-Ornithine <=> Putrescine + CO2 (R00670, EC 4.1.1.17). Catalysed by ornithine decarboxylase: 133896638, 133902061.

## Reaction sequence 4 (genes listed for only part of it)
1) L-Arginine => Agmatine. L-Arginine <=> Agmatine + CO2 (R00566, EC 4.1.1.19). Catalysed by arginine decarboxylase: 133919376, 133919377, 133926168, 133930928.
2) Agmatine => Putrescine. Reaction R01157. No gene is listed for this step.
3) New starting compound: S-Adenosyl-L-methionine => S-Adenosylmethioninamine. S-Adenosyl-L-methionine + H+ <=> S-Adenosylmethioninamine + CO2 (R00178, EC 4.1.1.50). Catalysed by S-adenosylmethionine decarboxylase: 133889814, 133897867, 133902503, 133919271, 133921787, 133924513, 133929620.
4) S-Adenosylmethioninamine + Putrescine => Spermidine. S-Adenosylmethioninamine + Putrescine <=> 5'-Methylthioadenosine + Spermidine (R01920, EC 2.5.1.16). Catalysed by spermidine synthase: 133890923, 133893073, 133918737, 133922336.

## Further reactions
* N4-Acetylaminobutanal => 4-Acetamidobutanoate. N4-Acetylaminobutanal + NAD+ + H2O <=> 4-Acetamidobutanoate + NADH + H+ (R05050, EC 1.2.1.3). Catalysed by aldehyde dehydrogenase (NAD+): 133886236, 133890706, 133900844, 133919421, 133920449, 133921316, 133923597, 133926658, 133930464; aldehyde dehydrogenase family 7 member A1: 133901636.
* L-Glutamate 5-semialdehyde => L-Glutamate. L-Glutamate 5-semialdehyde + NADP+ + H2O <=> L-Glutamate + NADPH + H+ (R13148, EC 1.2.1.88). Catalysed by 1-pyrroline-5-carboxylate dehydrogenase: 133884737, 133929305.
* 4-Guanidinobutanamide => 4-Guanidinobutanoate. 4-Guanidinobutanamide + H2O <=> 4-Guanidinobutanoate + Ammonia (R03180, EC 3.5.1.4). Catalysed by amidase: 133893289, 133907897, 133908886, 133923942.
* Agmatine => N-Carbamoylputrescine. Agmatine + H2O <=> N-Carbamoylputrescine + Ammonia (R01416, EC 3.5.3.12). Catalysed by agmatine deiminase: 133889244.
* N-Carbamoylputrescine => Putrescine. N-Carbamoylputrescine + H2O <=> Putrescine + CO2 + Ammonia (R01152, EC 3.5.1.53). Catalysed by N-carbamoylputrescine amidase: 133919035, 133922034.
* 4-Aminobutyraldehyde => 4-Aminobutanoate. 4-Aminobutyraldehyde + NADP+ + H2O <=> 4-Aminobutanoate + NADPH + H+ (R01986, EC 1.2.1.3). Catalysed by aldehyde dehydrogenase (NAD+): 133886236, 133890706, 133900844, 133919421, 133920449, 133921316, 133923597, 133926658, 133930464; aldehyde dehydrogenase family 7 member A1: 133901636.
* 4-Aminobutyraldehyde => 4-Aminobutanoate. 4-Aminobutyraldehyde + NAD+ + H2O <=> 4-Aminobutanoate + NADH + H+ (R02549, EC 1.2.1.3). Catalysed by aldehyde dehydrogenase (NAD+): 133886236, 133890706, 133900844, 133919421, 133920449, 133921316, 133923597, 133926658, 133930464; aldehyde dehydrogenase family 7 member A1: 133901636.
* Spermidine => 4-Aminobutyraldehyde. Spermidine + Oxygen + H2O <=> 1,3-Diaminopropane + 4-Aminobutyraldehyde + Hydrogen peroxide (R01914, EC 1.5.3.14). Catalysed by polyamine oxidase: 133914458.
* Spermine => Spermidine. Spermine + Oxygen + H2O <=> Spermidine + 3-Aminopropanal + Hydrogen peroxide (R09076, EC 1.5.3.16, 1.5.3.17). Catalysed by spermine oxidase: 133908586, 133919114; polyamine oxidase: 133914458; polyamine oxidase: 133887837, 133888080, 133925018, 133925217, 133925218.
* Spermidine => Putrescine. Spermidine + Oxygen + H2O <=> Putrescine + 3-Aminopropanal + Hydrogen peroxide (R09077, EC 1.5.3.17). Catalysed by polyamine oxidase: 133887837, 133888080, 133925018, 133925217, 133925218.
* L-Glutamate 5-semialdehyde => L-Glutamate. L-Glutamate 5-semialdehyde + NAD+ + H2O <=> L-Glutamate + NADH + H+ (R00245, EC 1.2.1.88). Catalysed by 1-pyrroline-5-carboxylate dehydrogenase: 133884737, 133929305.
* (S)-1-Pyrroline-5-carboxylate => L-Glutamate. (S)-1-Pyrroline-5-carboxylate + NAD+ + 2 H2O <=> L-Glutamate + NADH + H+ (R00707, EC 1.2.1.88). Catalysed by 1-pyrroline-5-carboxylate dehydrogenase: 133884737, 133929305.
* L-Proline => Hydroxyproline. L-Proline + 2-Oxoglutarate + Oxygen <=> Hydroxyproline + Succinate + CO2 (R01252, EC 1.14.11.2). Catalysed by prolyl 4-hydroxylase: 133891625, 133892477, 133897490, 133903894, 133907082, 133907704, 133910910, 133913370, 133913566, 133914860, 133915224, 133915381, 133920155, 133924025.
* L-1-Pyrroline-3-hydroxy-5-carboxylate => Hydroxyproline. Hydroxyproline + NAD+ <=> L-1-Pyrroline-3-hydroxy-5-carboxylate + NADH + H+ (R03291, EC 1.5.1.2). Catalysed by pyrroline-5-carboxylate reductase: 133909589, 133921780, 133928472.
* L-1-Pyrroline-3-hydroxy-5-carboxylate => Hydroxyproline. Hydroxyproline + NADP+ <=> L-1-Pyrroline-3-hydroxy-5-carboxylate + NADPH + H+ (R03293, EC 1.5.1.2). Catalysed by pyrroline-5-carboxylate reductase: 133909589, 133921780, 133928472.
* L-4-Hydroxyglutamate semialdehyde => L-erythro-4-Hydroxyglutamate. L-erythro-4-Hydroxyglutamate + NADH + H+ <=> L-4-Hydroxyglutamate semialdehyde + NAD+ + H2O (R05051, EC 1.2.1.88). Catalysed by 1-pyrroline-5-carboxylate dehydrogenase: 133884737, 133929305.
* L-erythro-4-Hydroxyglutamate => (4R)-4-Hydroxy-2-oxoglutarate. L-erythro-4-Hydroxyglutamate + 2-Oxoglutarate <=> (4R)-4-Hydroxy-2-oxoglutarate + L-Glutamate (R05052, EC 2.6.1.1). Catalysed by aspartate aminotransferase, chloroplastic: 133920003, 133921012; aspartate aminotransferase, cytoplasmic: 133908794, 133921292; aspartate aminotransferase, mitochondrial: 133918707.
* L-1-Pyrroline-3-hydroxy-5-carboxylate => L-erythro-4-Hydroxyglutamate. L-1-Pyrroline-3-hydroxy-5-carboxylate + NAD+ + 2 H2O <=> L-erythro-4-Hydroxyglutamate + NADH + H+ (R04444, EC 1.2.1.88). Catalysed by 1-pyrroline-5-carboxylate dehydrogenase: 133884737, 133929305.
* L-1-Pyrroline-3-hydroxy-5-carboxylate => L-erythro-4-Hydroxyglutamate. L-1-Pyrroline-3-hydroxy-5-carboxylate + NADP+ + 2 H2O <=> L-erythro-4-Hydroxyglutamate + NADPH + H+ (R04445, EC 1.2.1.88). Catalysed by 1-pyrroline-5-carboxylate dehydrogenase: 133884737, 133929305.
* 1-Pyrroline-2-carboxylate => L-Proline. L-Proline + NAD+ <=> 1-Pyrroline-2-carboxylate + NADH + H+ (R01246, EC 1.5.1.1). Catalysed by 1-piperideine-2-carboxylate/1-pyrroline-2-carboxylate reductase [NAD(P)H]: 133903989.
* 1-Pyrroline-2-carboxylate => L-Proline. L-Proline + NADP+ <=> 1-Pyrroline-2-carboxylate + NADPH + H+ (R01249, EC 1.5.1.1). Catalysed by 1-piperideine-2-carboxylate/1-pyrroline-2-carboxylate reductase [NAD(P)H]: 133903989.
* Peptide => L-Proline. Peptide + H2O <=> L-Proline + Peptide (R00135, EC 3.4.11.5). Catalysed by proline iminopeptidase: 133885659, 133929218.

The pathway described above: Arginine and proline metabolism - Phragmites australis (common reed)
KEGG pathway paua00330
Class: Metabolism > Amino acid metabolism

## Modules complete in this genome
* Polyamine biosynthesis, arginine => ornithine => putrescine (M00134)
* Proline biosynthesis, glutamate => proline (M00015)
* Proline degradation, proline => glutamate (M00970)
* Proline metabolism (M00972)
